Organism: Allium sativum
Source: MapMan bin assignment (PLAZA 5.0)

Genes assigned to this bin (2):
- Asa1G00638
- Asa1G01487

MapMan bin: Chromatin organisation > nucleosome remodeling > ISWI chromatin remodeling complexes > ISWI-CRA complex > component ARID5
Identifier: 12.4.2.3.2
Parent bin: Chromatin organisation > nucleosome remodeling > ISWI chromatin remodeling complexes > ISWI-CRA complex
